# beta-Lactam resistance - Cutibacterium modestum
KEGG pathway prl01501
Organism: Cutibacterium modestum (Prokaryotes > Bacteria > Actinomycetota > Cutibacterium)
Genes are placed on KEGG's reference pathway by orthology. The organism may not use every step.
Class: Human Diseases > Drug resistance: antimicrobial

The beta-lactam antibiotics are the most widely used group of antibiotics, which exert their effect by interfering with the structural crosslinking of peptidoglycans in bacterial cell walls. Over the past decades, a rapid increase in the number of beta-lactam-resistant clinical isolates is observed. Bacterial resistance to beta-lactam antibiotics can be achieved by any of the following strategies: producing inactivating enzymes called beta-lactamases, altering the beta-lactam targets of penicillin-binding proteins (PBPs), reducing transport of beta-lactams into the periplasmic space via changes in porins, and using the mechanisms for exclusion of beta-lactams by way of efflux pumps. Resistance may result from intrinsic properties of organisms, through gene mutations, and through plasmid- and transposon-specified genes.

Interactions and regulation (reference wiring, genes placed by orthology)
BCB70_05290 [penP] inhibits beta-Lactam antibiotics.
beta-Lactam antibiotics inhibits BCB70_00355 [ftsI].
beta-Lactam antibiotics indirectly activates BCB70_07665 [oppB] group (BCB70_07665 [oppB], BCB70_07660 [oppC], BCB70_07655 [oppD], BCB70_07650 [oppF]).
BCB70_07665 [oppB] group indirectly activates BCB70_10290 [nagZ].

Genes
BCB70_10290: beta-hexosaminidase [K01207; EC 3.2.1.52]
BCB70_07665: ABC transporter permease [K15581]
BCB70_07660: peptide ABC transporter permease [K15582]
BCB70_07655: methionine ABC transporter ATP-binding protein [K15583]
BCB70_07650: peptide ABC transporter ATP-binding protein [K10823]
BCB70_05290: serine hydrolase [K17836; EC 3.5.2.6]
BCB70_00355: cell division protein FtsI [K03587; EC 3.4.16.4]
